Organism: Magnolia biondii
Source: MapMan bin assignment (PLAZA 5.0)

Subgroup 1 (4):
MBI02_g02469_MAGBIO, MBI15_g22409_MAGBIO, MBI16_g36495_MAGBIO, MBI18_g03649_MAGBIO

LRR-X families (23):
MBI03_g22265_MAGBIO MBI13_g21677_MAGBIO MBI07_g32598_MAGBIO MBI04_g04726_MAGBIO MBI02_g23140_MAGBIO MBI07_g31018_MAGBIO MBI07_g35266_MAGBIO MBI15_g36011_MAGBIO MBI07_g32600_MAGBIO MBI03_g22268_MAGBIO MBI17_g15289_MAGBIO MBI06_g23366_MAGBIO MBI09_g08446_MAGBIO MBI04_g34428_MAGBIO MBI01_g34164_MAGBIO MBI13_g05969_MAGBIO MBI07_g32594_MAGBIO MBI14_g10259_MAGBIO MBI09_g00010_MAGBIO MBI16_g38905_MAGBIO MBI15_g47428_MAGBIO MBI04_g08944_MAGBIO MBI19_g03547_MAGBIO

Subgroup 3 (21):
MBI04_g42204_MAGBIO, MBI07_g21072_MAGBIO, MBI16_g35810_MAGBIO, MBI03_g18684_MAGBIO, MBI10_g09182_MAGBIO, MBI04_g06587_MAGBIO, MBI10_g16821_MAGBIO, MBI01_g39229_MAGBIO, MBI16_g23861_MAGBIO, MBI07_g01330_MAGBIO, MBI10_g16835_MAGBIO, MBI16_g33607_MAGBIO, MBI16_g00669_MAGBIO, MBI16_g14605_MAGBIO, MBI03_g07690_MAGBIO, MBI07_g10930_MAGBIO, MBI02_g32631_MAGBIO, MBI15_g29771_MAGBIO, MBI15_g19870_MAGBIO, MBI09_g22807_MAGBIO, MBI07_g08927_MAGBIO

Subgroup 4 (26):
MBI02_g39614_MAGBIO, MBI03_g11322_MAGBIO, MBI07_g08563_MAGBIO, MBI07_g12927_MAGBIO, MBI07_g12929_MAGBIO, MBI07_g12941_MAGBIO, MBI07_g15606_MAGBIO, MBI07_g18710_MAGBIO, MBI07_g23237_MAGBIO, MBI07_g43897_MAGBIO, MBI07_g45064_MAGBIO, MBI07_g45494_MAGBIO, MBI08_g22294_MAGBIO, MBI10_g30723_MAGBIO, MBI14_g08690_MAGBIO, MBI15_g32298_MAGBIO, MBI15_g32300_MAGBIO, MBI15_g39132_MAGBIO, MBI18_g00536_MAGBIO, MBI18_g29558_MAGBIO, MBI18_g29664_MAGBIO, MBI18_g37538_MAGBIO, MBI18_g40032_MAGBIO, MBI18_g43577_MAGBIO, MBI18_g45994_MAGBIO,
MBI18_g46679_MAGBIO

LRR-XIII families (3):
MBI01_g12857_MAGBIO, MBI04_g46547_MAGBIO, MBI19_g11824_MAGBIO

Subgroup 6 (2):
MBI16_g28723_MAGBIO, MBI16_g40444_MAGBIO

Subgroup 7 (4):
MBI04_g34408_MAGBIO, MBI07_g13945_MAGBIO, MBI18_g28933_MAGBIO, MBI19_g36958_MAGBIO

Subgroup 8 (15):
MBI03_g15245_MAGBIO, MBI14_g02608_MAGBIO, MBI02_g10550_MAGBIO, MBI04_g39568_MAGBIO, MBI14_g29799_MAGBIO, MBI03_g15242_MAGBIO, MBI16_g43474_MAGBIO, MBI04_g39571_MAGBIO, MBI18_g32030_MAGBIO, MBI01_g32852_MAGBIO, MBI18_g32889_MAGBIO, MBI15_g32289_MAGBIO, MBI11_g24762_MAGBIO, MBI16_g43711_MAGBIO, MBI19_g03240_MAGBIO

Subgroup 9 (22):
MBI06_g30605_MAGBIO, MBI02_g09904_MAGBIO, MBI06_g42917_MAGBIO, MBI02_g15607_MAGBIO, MBI06_g38229_MAGBIO, MBI02_g43951_MAGBIO, MBI18_g05825_MAGBIO, MBI16_g05476_MAGBIO, MBI18_g26660_MAGBIO, MBI02_g29708_MAGBIO, MBI06_g38228_MAGBIO, MBI02_g29702_MAGBIO, MBI02_g35705_MAGBIO, MBI18_g37837_MAGBIO, MBI02_g40778_MAGBIO, MBI18_g05823_MAGBIO, MBI18_g26664_MAGBIO, MBI18_g23795_MAGBIO, MBI02_g44172_MAGBIO, MBI03_g05126_MAGBIO, MBI18_g26654_MAGBIO, MBI02_g38176_MAGBIO

Subgroup 10 (4):
MBI01_g20329_MAGBIO, MBI06_g08616_MAGBIO, MBI19_g03229_MAGBIO, MBI07_g14442_MAGBIO

Subgroup 11 (42):
MBI02_g05003_MAGBIO, MBI02_g45818_MAGBIO, MBI02_g45819_MAGBIO, MBI04_g08951_MAGBIO, MBI04_g08952_MAGBIO, MBI04_g23328_MAGBIO, MBI04_g27240_MAGBIO, MBI05_g07112_MAGBIO, MBI05_g07113_MAGBIO, MBI05_g07114_MAGBIO, MBI05_g17910_MAGBIO, MBI05_g17911_MAGBIO, MBI05_g18274_MAGBIO, MBI05_g18276_MAGBIO, MBI05_g20939_MAGBIO, MBI05_g21953_MAGBIO, MBI05_g26197_MAGBIO, MBI05_g35636_MAGBIO, MBI05_g38903_MAGBIO, MBI05_g43914_MAGBIO, MBI05_g44184_MAGBIO, MBI06_g05820_MAGBIO, MBI06_g25040_MAGBIO, MBI06_g36219_MAGBIO, MBI07_g30181_MAGBIO,
MBI14_g03510_MAGBIO, MBI14_g08015_MAGBIO, MBI14_g08016_MAGBIO, MBI14_g08017_MAGBIO, MBI14_g08851_MAGBIO, MBI14_g11693_MAGBIO, MBI14_g11694_MAGBIO, MBI14_g37365_MAGBIO, MBI14_g43070_MAGBIO, MBI14_g43071_MAGBIO, MBI14_g44369_MAGBIO, MBI15_g03897_MAGBIO, MBI15_g17818_MAGBIO, MBI16_g07277_MAGBIO, MBI16_g12299_MAGBIO, MBI16_g12302_MAGBIO, MBI17_g44066_MAGBIO

Subgroup 12 (9):
MBI16_g05470_MAGBIO, MBI03_g33020_MAGBIO, MBI07_g09553_MAGBIO, MBI02_g35752_MAGBIO, MBI15_g26079_MAGBIO, MBI10_g27993_MAGBIO, MBI02_g13018_MAGBIO, MBI05_g39044_MAGBIO, MBI15_g18194_MAGBIO

Subgroup 13 (3):
MBI16_g37131_MAGBIO, MBI01_g01224_MAGBIO, MBI09_g25171_MAGBIO

Subgroup 14 (13):
MBI04_g08008_MAGBIO, MBI10_g00732_MAGBIO, MBI16_g10979_MAGBIO, MBI18_g14001_MAGBIO, MBI01_g31982_MAGBIO, MBI18_g39952_MAGBIO, MBI04_g23898_MAGBIO, MBI16_g13153_MAGBIO, MBI16_g10978_MAGBIO, MBI19_g16141_MAGBIO, MBI04_g37499_MAGBIO, MBI16_g23850_MAGBIO, MBI04_g35054_MAGBIO

Subgroup 15 (3):
MBI16_g36054_MAGBIO, MBI04_g22014_MAGBIO, MBI10_g06750_MAGBIO

Subgroup 16 (2):
MBI03_g45145_MAGBIO, MBI19_g27935_MAGBIO

G-Lectin families (40):
MBI05_g02649_MAGBIO, MBI18_g37581_MAGBIO, MBI18_g07913_MAGBIO, MBI14_g08999_MAGBIO, MBI18_g33701_MAGBIO, MBI18_g35140_MAGBIO, MBI06_g02574_MAGBIO, MBI01_g36594_MAGBIO, MBI04_g10413_MAGBIO, MBI18_g24173_MAGBIO, MBI02_g32479_MAGBIO, MBI18_g13239_MAGBIO, MBI02_g01122_MAGBIO, MBI14_g33220_MAGBIO, MBI14_g09003_MAGBIO, MBI18_g25947_MAGBIO, MBI02_g32477_MAGBIO, MBI02_g03988_MAGBIO, MBI04_g09725_MAGBIO, MBI18_g09967_MAGBIO, MBI09_g01925_MAGBIO, MBI18_g37580_MAGBIO, MBI18_g25948_MAGBIO, MBI18_g28765_MAGBIO, MBI18_g27944_MAGBIO,
MBI18_g43284_MAGBIO, MBI18_g45307_MAGBIO, MBI18_g34932_MAGBIO, MBI18_g15328_MAGBIO, MBI02_g05878_MAGBIO, MBI05_g38167_MAGBIO, MBI03_g05983_MAGBIO, MBI02_g01119_MAGBIO, MBI06_g18690_MAGBIO, MBI02_g03989_MAGBIO, MBI18_g35708_MAGBIO, MBI04_g40113_MAGBIO, MBI07_g42961_MAGBIO, MBI06_g04402_MAGBIO, MBI07_g00444_MAGBIO

Subgroup 18 (32):
MBI01_g12602_MAGBIO, MBI01_g31992_MAGBIO, MBI01_g31998_MAGBIO, MBI01_g40849_MAGBIO, MBI02_g01126_MAGBIO, MBI02_g03988_MAGBIO, MBI02_g32479_MAGBIO, MBI04_g11516_MAGBIO, MBI04_g11520_MAGBIO, MBI04_g22019_MAGBIO, MBI04_g40504_MAGBIO, MBI04_g40506_MAGBIO, MBI07_g04022_MAGBIO, MBI07_g04032_MAGBIO, MBI14_g09019_MAGBIO, MBI14_g13885_MAGBIO, MBI14_g17550_MAGBIO, MBI14_g34695_MAGBIO, MBI14_g40928_MAGBIO, MBI15_g13919_MAGBIO, MBI15_g20076_MAGBIO, MBI15_g23052_MAGBIO, MBI15_g25469_MAGBIO, MBI15_g28794_MAGBIO, MBI15_g43262_MAGBIO,
MBI15_g44929_MAGBIO, MBI15_g44935_MAGBIO, MBI15_g47155_MAGBIO, MBI15_g47609_MAGBIO, MBI16_g27093_MAGBIO, MBI16_g31335_MAGBIO, MBI16_g39764_MAGBIO

Subgroup 19 (5):
MBI06_g15774_MAGBIO, MBI07_g19320_MAGBIO, MBI15_g13380_MAGBIO, MBI08_g14949_MAGBIO, MBI11_g04862_MAGBIO

Subgroup 20 (1):
MBI07_g11052_MAGBIO

URK families (2):
MBI15_g31114_MAGBIO MBI12_g27879_MAGBIO

Subgroup 22 (28):
MBI01_g03569_MAGBIO MBI01_g09944_MAGBIO MBI02_g25370_MAGBIO MBI02_g36662_MAGBIO MBI03_g21260_MAGBIO MBI03_g27158_MAGBIO MBI04_g08375_MAGBIO MBI04_g38759_MAGBIO MBI06_g04696_MAGBIO MBI06_g35038_MAGBIO MBI06_g39057_MAGBIO MBI07_g19555_MAGBIO MBI07_g20437_MAGBIO MBI07_g21927_MAGBIO MBI08_g45884_MAGBIO MBI09_g25156_MAGBIO MBI13_g00694_MAGBIO MBI13_g16780_MAGBIO MBI15_g32283_MAGBIO MBI15_g39420_MAGBIO MBI16_g00844_MAGBIO MBI16_g35225_MAGBIO MBI16_g42521_MAGBIO MBI16_g44828_MAGBIO MBI17_g20224_MAGBIO
MBI19_g05287_MAGBIO MBI19_g14523_MAGBIO MBI19_g24738_MAGBIO

Subgroup 23 (29):
MBI01_g09954_MAGBIO, MBI01_g11877_MAGBIO, MBI02_g14226_MAGBIO, MBI02_g26997_MAGBIO, MBI03_g42979_MAGBIO, MBI04_g00308_MAGBIO, MBI04_g10419_MAGBIO, MBI05_g09173_MAGBIO, MBI06_g08601_MAGBIO, MBI06_g43062_MAGBIO, MBI07_g09575_MAGBIO, MBI07_g22387_MAGBIO, MBI07_g30187_MAGBIO, MBI07_g36529_MAGBIO, MBI08_g05537_MAGBIO, MBI10_g03398_MAGBIO, MBI10_g09178_MAGBIO, MBI11_g33001_MAGBIO, MBI15_g09584_MAGBIO, MBI16_g00830_MAGBIO, MBI16_g05647_MAGBIO, MBI16_g23306_MAGBIO, MBI16_g31264_MAGBIO, MBI16_g36057_MAGBIO, MBI18_g05695_MAGBIO,
MBI18_g21563_MAGBIO, MBI18_g37557_MAGBIO, MBI19_g29449_MAGBIO, MBI19_g35475_MAGBIO

MLK families (3):
MBI07_g20447_MAGBIO, MBI10_g42733_MAGBIO, MBI15_g03382_MAGBIO

Subgroup 25 (4):
MBI01_g02259_MAGBIO, MBI01_g28352_MAGBIO, MBI04_g37456_MAGBIO, MBI16_g39762_MAGBIO

Receptor-like (1):
MBI03_g40027_MAGBIO

Receptor-like (2):
MBI15_g16752_MAGBIO, MBI18_g32045_MAGBIO

Receptor-like (6):
MBI19_g32728_MAGBIO, MBI11_g04614_MAGBIO, MBI07_g07810_MAGBIO, MBI16_g34327_MAGBIO, MBI10_g36394_MAGBIO, MBI09_g12829_MAGBIO

Receptor-like (9):
MBI18_g28251_MAGBIO, MBI16_g27568_MAGBIO, MBI08_g29139_MAGBIO, MBI03_g13489_MAGBIO, MBI12_g45865_MAGBIO, MBI06_g35215_MAGBIO, MBI12_g44964_MAGBIO, MBI14_g07722_MAGBIO, MBI19_g44449_MAGBIO

RLCK-VII receptor-like families (28):
MBI07_g36510_MAGBIO, MBI07_g23673_MAGBIO, MBI02_g28340_MAGBIO, MBI02_g05738_MAGBIO, MBI08_g26554_MAGBIO, MBI19_g09830_MAGBIO, MBI05_g38249_MAGBIO, MBI18_g06644_MAGBIO, MBI18_g38542_MAGBIO, MBI05_g22026_MAGBIO, MBI14_g15861_MAGBIO, MBI05_g19504_MAGBIO, MBI18_g17519_MAGBIO, MBI16_g00834_MAGBIO, MBI11_g31291_MAGBIO, MBI05_g09442_MAGBIO, MBI12_g09047_MAGBIO, MBI04_g20746_MAGBIO, MBI13_g33568_MAGBIO, MBI04_g30780_MAGBIO, MBI05_g22023_MAGBIO, MBI19_g26575_MAGBIO, MBI14_g37189_MAGBIO, MBI08_g26551_MAGBIO, MBI14_g42847_MAGBIO,
MBI05_g00394_MAGBIO, MBI11_g29218_MAGBIO, MBI10_g44023_MAGBIO

RLCK-VIII receptor-like families (7):
MBI19_g17423_MAGBIO, MBI19_g32727_MAGBIO, MBI11_g35032_MAGBIO, MBI10_g24935_MAGBIO, MBI18_g09630_MAGBIO, MBI13_g20495_MAGBIO, MBI08_g33647_MAGBIO

RLCK-IX receptor-like families (9):
MBI04_g34107_MAGBIO, MBI07_g13947_MAGBIO, MBI11_g10518_MAGBIO, MBI13_g34304_MAGBIO, MBI13_g36764_MAGBIO, MBI14_g37826_MAGBIO, MBI16_g00845_MAGBIO, MBI18_g29424_MAGBIO, MBI19_g29877_MAGBIO

Subgroup 33 (2):
MBI04_g30222_MAGBIO, MBI12_g34005_MAGBIO

Receptor-like (1):
MBI15_g33836_MAGBIO

Receptor-like (1):
MBI14_g34254_MAGBIO

Receptor-like (5):
MBI05_g10285_MAGBIO, MBI05_g27046_MAGBIO, MBI08_g10607_MAGBIO, MBI14_g28028_MAGBIO, MBI18_g40935_MAGBIO

Receptor-like (2):
MBI04_g12485_MAGBIO, MBI12_g22558_MAGBIO

Receptor-like (3):
MBI11_g05104_MAGBIO, MBI16_g00673_MAGBIO, MBI19_g08307_MAGBIO

Receptor-like (4):
MBI16_g31787_MAGBIO, MBI14_g43824_MAGBIO, MBI14_g17388_MAGBIO, MBI14_g17380_MAGBIO

Subgroup 40 (4):
MBI13_g09086_MAGBIO, MBI02_g29385_MAGBIO, MBI13_g33569_MAGBIO, MBI19_g45795_MAGBIO

LRR-VI families (10):
MBI07_g09560_MAGBIO, MBI17_g23517_MAGBIO, MBI01_g12911_MAGBIO, MBI15_g40302_MAGBIO, MBI08_g37187_MAGBIO, MBI06_g45398_MAGBIO, MBI06_g08609_MAGBIO, MBI05_g12104_MAGBIO, MBI08_g29458_MAGBIO, MBI03_g43894_MAGBIO

Subgroup 42 (8):
MBI03_g22786_MAGBIO, MBI06_g13026_MAGBIO, MBI09_g27426_MAGBIO, MBI12_g34481_MAGBIO, MBI14_g09683_MAGBIO, MBI15_g01603_MAGBIO, MBI15_g19321_MAGBIO, MBI15_g47428_MAGBIO

LRR-VIII families (22):
MBI15_g33459_MAGBIO MBI07_g00474_MAGBIO MBI15_g43674_MAGBIO MBI06_g08531_MAGBIO MBI06_g08530_MAGBIO MBI06_g10744_MAGBIO MBI15_g28789_MAGBIO MBI18_g01859_MAGBIO MBI15_g31042_MAGBIO MBI06_g10743_MAGBIO MBI06_g10741_MAGBIO MBI01_g45805_MAGBIO MBI18_g23548_MAGBIO MBI18_g33155_MAGBIO MBI18_g13607_MAGBIO MBI03_g38314_MAGBIO MBI18_g01865_MAGBIO MBI03_g24429_MAGBIO MBI14_g17546_MAGBIO MBI06_g16565_MAGBIO MBI03_g37765_MAGBIO MBI15_g43797_MAGBIO

Subgroup 44 (3):
MBI01_g25196_MAGBIO, MBI07_g17482_MAGBIO, MBI13_g04496_MAGBIO

MapMan bin: Protein modification > phosphorylation > TKL protein kinase superfamily
Identifier: 18.4.1
Parent bin: Protein modification > phosphorylation
Child terms with annotated genes: Protein modification > phosphorylation > TKL protein kinase superfamily > protein kinase (LRR-I) (4); Protein modification > phosphorylation > TKL protein kinase superfamily > LRR-X protein kinase families (23); Protein modification > phosphorylation > TKL protein kinase superfamily > protein kinase (LRR-XI) (21); Protein modification > phosphorylation > TKL protein kinase superfamily > protein kinase (LRR-XII) (26); Protein modification > phosphorylation > TKL protein kinase superfamily > LRR-XIII protein kinase families (3); Protein modification > phosphorylation > TKL protein kinase superfamily > protein kinase (LRR-XIV) (2); Protein modification > phosphorylation > TKL protein kinase superfamily > protein kinase (LRR-XV) (4); Protein modification > phosphorylation > TKL protein kinase superfamily > protein kinase (CrlRLK1) (15); Protein modification > phosphorylation > TKL protein kinase superfamily > protein kinase (DUF26) (22); Protein modification > phosphorylation > TKL protein kinase superfamily > protein kinase (Extensin) (4); Protein modification > phosphorylation > TKL protein kinase superfamily > protein kinase (L-lectin) (42); Protein modification > phosphorylation > TKL protein kinase superfamily > protein kinase (LRR-II) (9); Protein modification > phosphorylation > TKL protein kinase superfamily > protein kinase (LRK10-1-like) (3); Protein modification > phosphorylation > TKL protein kinase superfamily > protein kinase (LysM) (13); Protein modification > phosphorylation > TKL protein kinase superfamily > protein kinase (PERK) (3); Protein modification > phosphorylation > TKL protein kinase superfamily > protein kinase (RKF3) (2); Protein modification > phosphorylation > TKL protein kinase superfamily > G-Lectin protein kinase families (40); Protein modification > phosphorylation > TKL protein kinase superfamily > protein kinase (WAK/WAKL) (32); Protein modification > phosphorylation > TKL protein kinase superfamily > protein kinase (Crinkly-like) (5); Protein modification > phosphorylation > TKL protein kinase superfamily > protein kinase (C-Lectin) (1); Protein modification > phosphorylation > TKL protein kinase superfamily > URK kinase families (2); Protein modification > phosphorylation > TKL protein kinase superfamily > protein kinase (LRR-III) (28); Protein modification > phosphorylation > TKL protein kinase superfamily > protein kinase (MAP3K-RAF) (29); Protein modification > phosphorylation > TKL protein kinase superfamily > MLK protein kinase families (3); Protein modification > phosphorylation > TKL protein kinase superfamily > protein kinase (PERK-related) (4); Protein modification > phosphorylation > TKL protein kinase superfamily > receptor-like protein kinase (RLCK-II) (1); Protein modification > phosphorylation > TKL protein kinase superfamily > receptor-like protein kinase (RLCK-IV) (2); Protein modification > phosphorylation > TKL protein kinase superfamily > receptor-like protein kinase (RLCK-V) (6); Protein modification > phosphorylation > TKL protein kinase superfamily > receptor-like protein kinase (RLCK-VI) (9); Protein modification > phosphorylation > TKL protein kinase superfamily > RLCK-VII receptor-like protein kinase families (28); Protein modification > phosphorylation > TKL protein kinase superfamily > RLCK-VIII receptor-like protein kinase families (7); Protein modification > phosphorylation > TKL protein kinase superfamily > RLCK-IX receptor-like protein kinase families (9); Protein modification > phosphorylation > TKL protein kinase superfamily > protein kinase (LRR-IV) (2); Protein modification > phosphorylation > TKL protein kinase superfamily > receptor-like protein kinase (RLCK-X) (1); Protein modification > phosphorylation > TKL protein kinase superfamily > receptor-like protein kinase (RLCK-XI) (1); Protein modification > phosphorylation > TKL protein kinase superfamily > receptor-like protein kinase (RLCK-XII) (5); Protein modification > phosphorylation > TKL protein kinase superfamily > receptor-like protein kinase (RLCK-XIII) (2); Protein modification > phosphorylation > TKL protein kinase superfamily > receptor-like protein kinase (RLCK-XV) (3); Protein modification > phosphorylation > TKL protein kinase superfamily > receptor-like protein kinase (RLCK-Os) (4); Protein modification > phosphorylation > TKL protein kinase superfamily > protein kinase (LRR-V) (4); Protein modification > phosphorylation > TKL protein kinase superfamily > LRR-VI protein kinase families (10); Protein modification > phosphorylation > TKL protein kinase superfamily > protein kinase (LRR-VII) (8); Protein modification > phosphorylation > TKL protein kinase superfamily > LRR-VIII protein kinase families (22); Protein modification > phosphorylation > TKL protein kinase superfamily > protein kinase (LRR-IX) (3)
